EMBL GEMs Streptomyces griseus subsp griseus NBRC 13350: Amino Acid Metabolism
Organism: Streptomyces griseus subsp griseus NBRC 13350
3 reactions and 5 genes.
The model file names no subsystems; reactions are grouped by the subsystem or pathway that their identifiers have in BiGG, VMH, KEGG or MetaCyc, so a group may be only a fragment of its pathway.

reaction | equation | compartment | EC | gene rule | PMID
ALAD_L: L-alanine dehydrogenase | L-Alanine + H2O + Nicotinamide adenine dinucleotide -> H+ + Nicotinamide adenine dinucleotide - reduced + Ammonium + Pyruvate | cytosol | 1.4.1.1 | WP_012381489.1 | -
ORNTAC: Ornithine transacetylase | N2-Acetyl-L-ornithine + L-Glutamate <-> N-Acetyl-L-glutamate + Ornithine | cytosol | 2.3.1.35 | WP_003966786.1 or WP_003970268.1 | -
PACCOAL2: Phenylacetate-CoA ligase (hydroxyphenylacetate) | ATP + Coenzyme A + 4-Hydroxyphenylacetate -> AMP + Diphosphate + 4 Hydroxyphenylacetyl CoA C29H42N7O18P3S | cytosol | 6.2.1.- | WP_003970504.1 or WP_012381222.1 | -

Genes: WP_012381489.1, WP_003966786.1, WP_003970268.1, WP_003970504.1, WP_012381222.1